(3E)-4,8-dimethylnona-1,3,7-triene biosynthesis I

Organism: Medicago truncatula
Source: MtruncatulaCyc table of 20230103 (computationally predicted pathway/genome database)

Reaction steps:
1. (2E,6E)-farnesyl diphosphate + H2O => (3S,6E)-nerolidol + diphosphate (EC 4.2.3.48; RXN-8616)
   enzyme: (3S)-nerolidol synthase, encoded by MtrunA17_Chr3g0099031, MtrunA17_Chr3g0108941, MtrunA17_Chr3g0108951, MtrunA17_Chr3g0108961, MtrunA17_Chr3g0108971, MtrunA17_Chr3g0108981, MtrunA17_Chr3g0108991, MtrunA17_Chr3g0109001, MtrunA17_Chr3g0109011, MtrunA17_Chr3g0109021, MtrunA17_Chr3g0109031, MtrunA17_Chr4g0048911, MtrunA17_Chr4g0048921, MtrunA17_Chr4g0050281, MtrunA17_Chr6g0477111, MtrunA17_Chr6g0477121
2. H+ + (3S,6E)-nerolidol + NADPH + dioxygen => (3E)-4,8-dimethylnona-1,3,7-triene + but-1-en-3-one + NADP+ + 2 H2O (EC 1.14.13; RXN-11911)
   enzyme: DMNT synthase, encoded by MtrunA17_Chr8g0339311
3. (2E,6E)-farnesyl diphosphate + H2O => (3R,6E)-nerolidol + diphosphate (EC 4.2.3.49; RXN-11575)
   no enzyme is linked to this step in the database
4. H+ + (3R,6E)-nerolidol + NADPH + dioxygen => (3E)-4,8-dimethylnona-1,3,7-triene + but-1-en-3-one + NADP+ + 2 H2O (EC 1.14.13; RXN-8619)
   no enzyme is linked to this step in the database

Genes (17): MtrunA17_Chr3g0099031, MtrunA17_Chr3g0108941, MtrunA17_Chr3g0108951, MtrunA17_Chr3g0108961, MtrunA17_Chr3g0108971, MtrunA17_Chr3g0108981, MtrunA17_Chr3g0108991, MtrunA17_Chr3g0109001, MtrunA17_Chr3g0109011, MtrunA17_Chr3g0109021, MtrunA17_Chr3g0109031, MtrunA17_Chr4g0048911, MtrunA17_Chr4g0048921, MtrunA17_Chr4g0050281, MtrunA17_Chr6g0477111, MtrunA17_Chr6g0477121, MtrunA17_Chr8g0339311

Identifier: PWY-5434
Synonyms: nerolidol biosynthesis; 4,8-dimethyl-1,3(E),7-nonatriene biosynthesis; DMNT biosynthesis
Pathway class: (3E)-4,8-dimethylnona-1,3,7-triene biosynthesis
Linked pathways: (2E,6E)-farnesyl diphosphate -> trans, trans-farnesyl diphosphate biosynthesis
Evidence in the reference record: experimental
References: PMID 12481088, 10805454, 16580034, 10482672, 11607499, 15796607

Summary (from the reference record of this pathway):
General Background The two acyclic homoterpenes (3E)-4,8-dimethylnona-1,3,7-triene (DMNT) and 4,8,12-trimethyl-1,3,7,11-tridecatetraene (TMTT) are widespread constituents of flower fragrances. These homoterpenes are released from the foliage of many plant species following herbivore damage. These compounds are part of the arsenal used in plant tritrophic 'indirect defense', which uses the volatile compounds to attract predators of the herbivores and help them locate their prey so that they do less damage to the host plants [PMID 10517823, 16723271]. It has been suggested that DMNT might be stored as a β-glucoside of its sesquiterpenoid precursor (3S,6E)-nerolidol and is cleaved by a β-glucosidase contained in the regurgitant of the feeding insect. DMNT would then be generated by an oxidative degradation as exemplified in this pathway. Synthesis of sesquiterpenes occurs in the cytosol, however, several studies have shown that the isoprene units of DMNT originate both from the cytosolic mevalonate pathway I and the plastidic methylerythritol phosphate pathway [PMID 15796607, 16580034]. About This Pathway The FPP isoprenoid precursor to this pathway is first acted on by a terpene synthase to form nerolidol. Two different enantiomers may be formed. Different plant species have been observed to contain one or both of these enantiomers (see refs in ) and plant enzymes that produce both the R-enantiomer [PMID 12481088] and the S-enantiomer [PMID 10805454, 10482672] have been experimentally identified. The next step in the pathway is an oxidative degradation. This was long hypothesized to occur through the activity of a cytochrome p450 monooxygenase, but experimental proof was lacking until an Arabidopsis p450 enzyme, CYP82G1, was discovered that can catalyze the formation of DMNT from (3S,6E)-nerolidol when expressed in yeast [PMID 21088219]. CYP82G1 is unlikely to perform this function in planta because Arabidopsis thaliana col does not appear to have a nerolidol synthase. However, several potential orthologs of this enzyme in DMNT-producing species may be good candidates to test for DMNT synthase activty. For example, poplar produces DMNT [PMID 14756770] and has a member of the CYP82 family of enzymes, CYP82L2 with 53% amino acid identity to CYP82G1[PMID 21088219]. Although CYP82G1 acted on the (3S,6E)-nerolidol and a number of other plant species, such as Phaseolus lunatus (lima bean), exclusively act on the S-enantiomer, a broad survey of plants revealed that there are examples of species where both enantiomers can be used. And a direct test revealed that the R-enantiomer can be taken up and used by maize to produce DMNT [PMID 12481088]. Although there is now firm evidence that a cytochrome p450 enzyme can catalyze the formation of DMNT the exact mechanism of enzyme action is still being investigated. For instance, it is possible that CYP82G1 may promote the direct transformation of (3S,6E)-nerolidol to DMNT with the concomittant release of but-1-en-3-one as depicted in this pathway diagram. However, this reaction is labeled a "hypothetical" because this has not been experimentally verified. Interestingly, the formation of but-1-en-3-one has not been detected in reactions using an analogous compound TMTT when CYP82G1 is expressed in yeast (see TMTT biosynthesis)[PMID 21088219]. The authors state that but-1-en-3-one may not be detected because of its high chemical reactivity. However, it is also possible that a two-step conversion may occur that includes the formation of intermediate C-13 compound (E)-geranylacetone. This compound has been detected to exist in numerous plant species such as apple and Eucalyptus falcata [PMID 20860027, 20658674]. Several researchers have examined this (3S,6E)-nerolidol to DMNT chemical conversion in different plants ( and see refs in [PMID 21088219]), but further work will be required to clarify the exact manner in which the final step of this pathway is executed.
